Pathway: Phosphonate and phosphinate metabolism - Clostridium gelidum
KEGG pathway cgel00440
Organism: Clostridium gelidum (Prokaryotes > Bacteria > Clostridia > Clostridium)
Derived from the reference map by orthology, which does not show that the pathway is active here.
Class: Metabolism > Metabolism of other amino acids

[Reactions]
  Phosphoenolpyruvate <=> 3-Phosphonopyruvate (R00661, EC 5.4.2.9). Catalysed by phosphoenolpyruvate phosphomutase / 2-hydroxyethylphosphonate cytidylyltransferase: psyc5s11_47370.
  3-Phosphonopyruvate => Phosphonoacetaldehyde. 3-Phosphonopyruvate <=> Phosphonoacetaldehyde + CO2 (R04053, EC 4.1.1.82). Catalysed by phosphonopyruvate decarboxylase: psyc5s11_47360.
  2-Aminoethylphosphonate => Phosphonoacetaldehyde. 2-Aminoethylphosphonate + Pyruvate <=> Phosphonoacetaldehyde + L-Alanine (R04152, EC 2.6.1.37). Catalysed by 2-aminoethylphosphonate-pyruvate transaminase: psyc5s11_47350.
